Organism: Caballeronia novacaledonica. Proteins placed by automatic annotation (unreviewed entries).

Sub-pathway: 7,8-diaminononanoate from 8-amino-7-oxononanoate (SAM route)
Step 1 of 1: adenosylmethionine--8-amino-7-oxononanoate transaminase (EC 2.6.1.62). Genes: bioA (NOV72_04724, A0A2U3IBC6)
  (8S)-8-amino-7-oxononanoate + S-adenosyl-L-methionine = S-adenosyl-4-methylsulfanyl-2-oxobutanoate + (7R,8S)-7,8-diammoniononanoate [RHEA:16861]

Sub-pathway: biotin from 7,8-diaminononanoate
Step 1 of 2: dethiobiotin synthase (EC 6.3.3.3). Genes: bioD (NOV72_04726, A0A2U3IBE4)
  (7R,8S)-7,8-diammoniononanoate + CO2 + ATP = (4R,5S)-dethiobiotin + ADP + phosphate + 3 H(+) [RHEA:15805]
Step 2 of 2: biotin synthase (EC 2.8.1.6). Genes: bioB (NOV72_04727, A0A2U3IBE7)
  (4R,5S)-dethiobiotin + (sulfur carrier)-SH + 2 reduced [2Fe-2S]-[ferredoxin] + 2 S-adenosyl-L-methionine = (sulfur carrier)-H + biotin + 2 5'-deoxyadenosine + 2 L-methionine + 2 oxidized [2Fe-2S]-[ferredoxin] [RHEA:22060]

Not placed at a step:
Member: malonyl-[acyl-carrier protein] O-methyltransferase (EC 2.1.1.197). Genes: bioC (NOV72_04623, A0A2U3IBB6)
  malonyl-[ACP] + S-adenosyl-L-methionine = malonyl-[ACP] methyl ester + S-adenosyl-L-homocysteine [RHEA:17105]
Member: 8-amino-7-oxononanoate synthase (EC 2.3.1.47). Genes: bioF (NOV72_04725, A0A2U3IBP3)
  6-carboxyhexanoyl-[ACP] + L-alanine + H(+) = (8S)-8-amino-7-oxononanoate + holo-[ACP] + CO2 [RHEA:42288]

Pathway: biotin biosynthesis (cofactor biosynthesis) in Caballeronia novacaledonica.
